EMBL GEMs Leptospira santarosai serovar Shermani str LT 821: Valine, leucine, and isoleucine metabolism
Organism: Leptospira santarosai serovar Shermani str LT 821
16 reactions and 12 genes.
The model file names no subsystems; reactions are grouped by the subsystem or pathway that their identifiers have in BiGG, VMH, KEGG or MetaCyc, so a group may be only a fragment of its pathway.

- (R)-2,3-Dihydroxy-3-methylbutanoate => 3-Methyl-2-oxobutanoate + H2O in the cytosol. Dihydroxy-acid dehydratase (2,3-dihydroxy-3-methylbutanoate) (EC 4.2.1.9), encoded by WP_004458011.1.
- 3-Methyl-2-oxobutanoate + Acetyl-CoA + H2O => 3-Carboxy-3-hydroxy-4-methylpentanoate + CoA + H+ in the cytosol. 2-isopropylmalate synthase (EC 2.3.3.13), encoded by WP_004462175.1 or WP_032920810.1 or WP_049592307.1.
- 2-Isopropylmaleate + H2O <=> 3-Carboxy-3-hydroxy-4-methylpentanoate in the cytosol. 2-isopropylmalate hydratase (EC 4.2.1.33), encoded by WP_004460148.1 or (WP_004460148.1 and WP_004460150.1).
- 2-Oxoglutarate + L-Valine <=> 3-Methyl-2-oxobutanoate + L-Glutamate in the cytosol. Valine transaminase (EC 2.6.1.6), encoded by WP_004461779.1.
- 3-Methyl-2-oxobutanoate + L-Alanine => Pyruvate + L-Valine in the cytosol. Valine-pyruvate aminotransferase (EC 2.6.1.66), encoded by WP_004458717.1.
- 2-Oxobutanoate + H+ + Pyruvate => (S)-2-Aceto-2-hydroxybutanoate + CO2 in the cytosol. 2-aceto-2-hydroxybutanoate synthase (EC 2.2.1.6), encoded by WP_004460841.1 and WP_004460842.1.
- (S)-2-Aceto-2-hydroxybutanoate + H+ + NADPH <=> (R)-2,3-Dihydroxy-3-methylpentanoate + NADP+ in the cytosol. Ketol-acid reductoisomerase (2-Acetolactate) (EC 1.1.1.86), encoded by WP_004458689.1.
- (R)-2,3-Dihydroxy-3-methylpentanoate => (S)-3-Methyl-2-oxopentanoate + H2O in the cytosol. Dihydroxy-acid dehydratase (2,3-dihydroxy-3-methylpentanoate) (EC 4.2.1.9), encoded by WP_004458011.1.
- 2-Oxoglutarate + L-Isoleucine <=> (S)-3-Methyl-2-oxopentanoate + L-Glutamate in the cytosol. Isoleucine transaminase (EC 2.6.1.42), encoded by WP_004461779.1.
- 2-Oxoglutarate + L-Leucine <=> 4-Methyl-2-oxopentanoate + L-Glutamate in the cytosol. Leucine transaminase (EC 2.6.1.67), encoded by WP_004461779.1.
- 4-Methyl-2-oxopentanoate + L-Glutamate => 2-Oxoglutarate + L-Leucine in the cytosol. Leucine transaminase (irreversible) (EC 2.6.1.67), encoded by WP_004461779.1.
- H+ + 2 Pyruvate => (S)-2-Acetolactate + CO2 in the cytosol. Acetolactate synthase (EC 2.2.1.6), encoded by WP_004460841.1 and WP_004460842.1.
- (R)-2,3-Dihydroxy-3-methylbutanoate + NADP+ <=> (S)-2-Acetolactate + H+ + NADPH in the cytosol. Ketol-acid reductoisomerase (2,3-dihydroxy-3-methylbutanoate) (EC 1.1.1.86), encoded by WP_004458689.1.
- 3-Carboxy-2-hydroxy-4-methylpentanoate + NAD+ => 3-Carboxy-4-methyl-2-oxopentanoate + H+ + NADH in the cytosol. 3-isopropylmalate dehydrogenase (EC 1.1.1.85), encoded by WP_004460244.1.
- 3-Carboxy-4-methyl-2-oxopentanoate + H+ => 4-Methyl-2-oxopentanoate + CO2 in the cytosol. 2-Oxo-4-methyl-3-carboxypentanoate decarboxylation (EC 1.1.1.85), encoded by WP_004460244.1 (can also be spontaneous).
- 3-Carboxy-2-hydroxy-4-methylpentanoate <=> 2-Isopropylmaleate + H2O in the cytosol. 3-isopropylmalate dehydratase (EC 4.2.1.33), encoded by WP_004460148.1 or (WP_004460148.1 and WP_004460150.1).

Genes: WP_004460841.1, WP_004460842.1, WP_004458011.1, WP_004461779.1, WP_004460244.1, WP_004460148.1, WP_004460150.1, WP_004462175.1, WP_032920810.1, WP_049592307.1, WP_004458689.1, WP_004458717.1